Pathway: ATP-dependent chromatin remodeling - Wallemia ichthyophaga
KEGG pathway wic03082
Organism: Wallemia ichthyophaga (Eukaryotes > Fungi > Basidiomycetes > Wallemiomycetes)
The steps and any description are KEGG's general ones. This genome's genes are matched to them by orthology.
Class: Genetic Information Processing > Chromosome

[Genes]
* J056_002790: ISWI chromatin-remodeling complex ATPase ISW2 [K11654; EC 5.6.2.-]
* J056_001116: Imitation switch two complex protein 1 [K11655]
* J056_000633: DNA polymerase epsilon subunit 3 [K02326; EC 2.7.7.7]
* J056_001066: Histone acetyltransferase type B subunit 2 [K10752]
* J056_001718: Histone deacetylase RPD3 [K06067; EC 3.5.1.98]
* J056_002350: Histone deacetylase clr6 [K06067; EC 3.5.1.98]
* J056_001109: SWI/SNF chromatin-remodeling complex subunit snf5 [K11648]
* J056_000106: SWI/SNF and RSC complexes subunit ssr2 [K11649]
* J056_000390: SWI/SNF-related matrix-associated actin-dependent regulator of chromatin subfamily D member 2 [K11650]
* J056_002158: Transcription factor GTE10 [K11723]
* J056_000674: Chromatin-remodeling complex subunit ies6 [K11667]
* J056_004474: RuvB-like helicase 1 [K04499; EC 5.6.2.4]
* J056_001614: RuvB-like helicase 2 [K11338; EC 5.6.2.3]
* J056_002173: Actin-like protein arp5 [K11672]
* J056_002527: putative actin-related protein 8 [K11673]
* J056_001523: Ino eighty subunit 1 [K11675]
* J056_003109: Actin-related protein 4 [K11400]
* J056_004395: SWR1-complex protein 4 [K11324]
* J056_001829: Protein AF-9-like protein [K11341]
* J056_001011: Histone H2A-beta [K11251]
* J056_004855: Histone H2A-beta [K11251]
* J056_002951: Histone H2A.1 [K11251]
* J056_001709: Transcription-associated protein 1 [K08874]
* J056_001652: Chromatin modification-related protein EAF3 [K11339]
* J056_003472: Inhibitor of growth protein 3 [K11319]
* J056_002986: Enhancer of polycomb-like protein 1 [K11322]
* J056_001003: Histone acetyltransferase ESA1 [K11304; EC 2.3.1.48]
